A KEGG organism pathway
Organism: Stenotrophomonas aracearum (Prokaryotes > Bacteria > other Gammaproteobacteria > Stenotrophomonas)
Genes are placed on KEGG's reference pathway by orthology. The organism may not use every step.
Only part of this genome's gene assignments is listed here.

Genes
- rpoA (PDM28_04110): DNA-directed RNA polymerase subunit alpha [K03040; EC 2.7.7.6]
- rpoB (PDM28_03955): DNA-directed RNA polymerase subunit beta [K03043; EC 2.7.7.6]
- rpoC (PDM28_03960): DNA-directed RNA polymerase subunit beta' [K03046; EC 2.7.7.6]
- rpoZ (PDM28_15280): DNA-directed RNA polymerase subunit omega [K03060; EC 2.7.7.6]

This pathway is RNA polymerase - Stenotrophomonas aracearum.
KEGG pathway sarc03020
Class: Genetic Information Processing > Transcription
